L-homocysteine biosynthesis in Streptomyces turgidiscabies Car8

Class: Amino-acid biosynthesis. Proteins placed by automatic annotation (unreviewed entries).

Sub-pathway: L-homocysteine from S-adenosyl-L-homocysteine
Step 1 of 1: adenosylhomocysteinase (EC 3.13.2.1). Genes: ahcY (STRTUCAR8_06750, L7F8F7)
  S-adenosyl-L-homocysteine + H2O = L-homocysteine + adenosine [RHEA:21708]
